Organism: Phyllostachys edulis
Source: MapMan bin assignment (PLAZA 5.0)

Component ELF3 (2):
PH02Gene22166, PH02Gene30219

Component ELF4 (4):
PH02Gene22968, PH02Gene42869, PH02Gene45292, PH02Gene46528

MapMan bin: Multi-process regulation > circadian clock system > evening element regulation > Evening Complex (EC)
Identifier: 27.1.6.3
Parent bin: Multi-process regulation > circadian clock system > evening element regulation
Child terms with annotated genes: Multi-process regulation > circadian clock system > evening element regulation > Evening Complex (EC) > component ELF3 (2); Multi-process regulation > circadian clock system > evening element regulation > Evening Complex (EC) > component ELF4 (4)
